A KEGG organism pathway
Organism: Rhodoferax lithotrophicus (Prokaryotes > Bacteria > Betaproteobacteria > Rhodoferax)
Derived from the reference map by orthology, which does not show that the pathway is active here.
Only part of this genome's gene assignments is listed here.

Reactions
- Acetyl-CoA <=> Acetoacetyl-CoA. 2 Acetyl-CoA <=> CoA + Acetoacetyl-CoA (R00238, EC 2.3.1.9). Catalysed by acetyl-CoA C-acetyltransferase: MIZ03_0255, MIZ03_0615, MIZ03_1096, MIZ03_2148, MIZ03_2357.
- D-Glyceraldehyde 3-phosphate + Pyruvate <=> 1-Deoxy-D-xylulose 5-phosphate. Pyruvate + D-Glyceraldehyde 3-phosphate <=> 1-Deoxy-D-xylulose 5-phosphate + CO2 (R05636, EC 2.2.1.7). Catalysed by 1-deoxy-D-xylulose-5-phosphate synthase: MIZ03_1855.
- 4-(Cytidine 5'-diphospho)-2-C-methyl-D-erythritol => 2-Phospho-4-(cytidine 5'-diphospho)-2-C-methyl-D-erythritol. 4-(Cytidine 5'-diphospho)-2-C-methyl-D-erythritol + ATP <=> 2-Phospho-4-(cytidine 5'-diphospho)-2-C-methyl-D-erythritol + ADP (R05634, EC 2.7.1.148). Catalysed by 4-diphosphocytidyl-2-C-methyl-D-erythritol kinase: MIZ03_4144.
- trans,trans-Farnesyl diphosphate => all-trans-Octaprenyl diphosphate. trans,trans-Farnesyl diphosphate + 5 Isopentenyl diphosphate <=> all-trans-Octaprenyl diphosphate + 5 Diphosphate (R09248, EC 2.5.1.90). Catalysed by octaprenyl-diphosphate synthase: MIZ03_3933.

This pathway is Terpenoid backbone biosynthesis - Rhodoferax lithotrophicus.
KEGG pathway rlh00900
Class: Metabolism > Metabolism of terpenoids and polyketides
